External stimuli response > biotic stress > symbiont-associated response > symbiosis signalling pathway > NSP1-NSP2 nodulation initiation complex > NSP1 component
Arabidopsis thaliana, MapMan bin assignment (Mercator4 X4, Ensembl Plants 39)

Identifier: 26.6.6.1.6.1
Parent bin: External stimuli response > biotic stress > symbiont-associated response > symbiosis signalling pathway > NSP1-NSP2 nodulation initiation complex

Genes assigned to this bin (1):
- AT3G13840 (GRAS family transcription factor)
